Menaquinone biosynthesis in Micromonospora globispora

Class: Quinol/quinone metabolism. Proteins placed by automatic annotation (unreviewed entries).

Sub-pathway: menaquinol from 1,4-dihydroxy-2-naphthoate
Step 2 of 2: demethylmenaquinone methyltransferase (EC 2.1.1.163). Genes: menG (DLJ46_16095, A0A317K775)
  a 2-demethylmenaquinol + S-adenosyl-L-methionine = a menaquinol + S-adenosyl-L-homocysteine + H(+) [RHEA:42640]

Not placed at a step:
Member: futalosine hydrolase (EC 3.2.2.26). Genes: mqnB (DLJ46_25285, A0A317JUX8)
  futalosine + H2O = dehypoxanthine futalosine + hypoxanthine [RHEA:25904]
Member: aminodeoxyfutalosine synthase (EC 2.5.1.120). Genes: mqnE (DLJ46_27195, A0A317JTS4)
  3-[(1-carboxyvinyl)-oxy]benzoate + S-adenosyl-L-methionine + H2O = 6-amino-6-deoxyfutalosine + hydrogencarbonate + L-methionine + H(+) [RHEA:33075]
Member: cyclic dehypoxanthinyl futalosine synthase (EC 1.21.98.1). Genes: mqnC (DLJ46_16085, A0A317K2A9)
  dehypoxanthine futalosine + S-adenosyl-L-methionine = cyclic dehypoxanthinylfutalosinate + 5'-deoxyadenosine + L-methionine + H(+) [RHEA:33083]
Member: 5,8-dihydroxy-2-naphthoate synthase (EC 4.1.99.29). Genes: mqnD (DLJ46_11520, A0A317K684)
  cyclic dehypoxanthinylfutalosinate = 1,4-dihydroxy-6-naphthoate + dihydroxyacetone [RHEA:33087]
Member: chorismate dehydratase (EC 4.2.1.151). Genes: mqnA (DLJ46_16035, A0A317K764)
  chorismate = 3-[(1-carboxyvinyl)-oxy]benzoate + H2O [RHEA:40051]
